A KEGG organism pathway
Organism: Staphylococcus gallinarum (Prokaryotes > Bacteria > Bacilli > Staphylococcus)
The steps and any description are KEGG's general ones. This genome's genes are matched to them by orthology.

Reactions
* L-Tyrosine <=> 3-(4-Hydroxyphenyl)pyruvate. L-Tyrosine + 2-Oxoglutarate <=> 3-(4-Hydroxyphenyl)pyruvate + L-Glutamate (R00734, EC 2.6.1.9). Catalysed by histidinol-phosphate aminotransferase: hisC (K3U27_01310), K3U27_08470.
* Succinate semialdehyde => Succinate. Succinate semialdehyde + NAD+ + H2O <=> Succinate + NADH + H+ (R00713, EC 1.2.1.16). Catalysed by succinate-semialdehyde dehydrogenase / glutarate-semialdehyde dehydrogenase: K3U27_07425, K3U27_10100.
* Succinate semialdehyde => Succinate. Succinate semialdehyde + NADP+ + H2O <=> Succinate + NADPH + H+ (R00714, EC 1.2.1.16, 1.2.1.79). Catalysed by succinate-semialdehyde dehydrogenase / glutarate-semialdehyde dehydrogenase: K3U27_07425, K3U27_10100.

Compounds on the reference map, across all species
Pyruvate; Succinate; L-Tyrosine; Fumarate; Phenol; Acetoacetate; Succinate semialdehyde; 3,4-Dihydroxy-L-phenylalanine; Tyramine; Hydroquinone; Homogentisate; L-Noradrenaline; 2,5-Dihydroxybenzoate; 4-Hydroxyphenylacetate; L-Adrenaline; 4-Coumarate; Dopaquinone; 4-Maleylacetoacetate; 3,5-Diiodo-L-tyrosine; 4-Fumarylacetoacetate; 3,4-Dihydroxyphenylacetate; 3-(4-Hydroxyphenyl)pyruvate; Maleic acid; L-Dopachrome; Thyroxine; Rosmarinate; Maleylpyruvate; N-Methyltyramine; Triiodothyronine; 3-Fumarylpyruvate; 3-Iodo-L-tyrosine; 2-Oxohept-3-enedioate; 4-Chlorophenylacetate; Dopamine; 4-Hydroxyphenylacetaldehyde; (R)-3-(4-Hydroxyphenyl)lactate; 3,4-Dihydroxyphenylacetaldehyde; 3-(3,4-Dihydroxyphenyl)pyruvate; 5-Carboxy-2-oxohept-3-enedioate; 5,6-Dihydroxyindole-2-carboxylate; 5-Carboxymethyl-2-hydroxymuconate; 3-Amino-3-(4-hydroxyphenyl)propanoate; 2-Hydroxy-5-carboxymethylmuconate semialdehyde; 4-(L-Alanin-3-yl)-2-hydroxy-cis,cis-muconate 6-semialdehyde; 5-(L-Alanin-3-yl)-2-hydroxy-cis,cis-muconate 6-semialdehyde; 4-Hydroxyphenylacetyl-CoA; 2-Hydroxy-3-(4-hydroxyphenyl)propenoate; 3,4-Dihydroxyphenylethyleneglycol; 3,4-Dihydroxymandelaldehyde; 5,6-Dihydroxyindole; Indole-5,6-quinone; 3,4-Dihydroxymandelate; 3-Methoxy-4-hydroxyphenylacetaldehyde; Homovanillate; 3-Methoxy-4-hydroxyphenylglycolaldehyde; 3-Methoxy-4-hydroxymandelate; Gentisate aldehyde; 3-Methoxytyramine; L-Metanephrine; L-Normetanephrine; 3-Hydroxyphenylacetate; 3-Methoxy-4-hydroxyphenylethyleneglycol; 4-Hydroxyphenylacetylglutamic acid; p-Hydroxyphenylacetylglycine; 2-Hydroxyhepta-2,4-dienedioate; 2-Carboxy-2,3-dihydro-5,6-dihydroxyindole; 4-Hydroxyphenylethanol; Salidroside; Stizolobate; Stizolobinate; Hordenine; 2,4-Dihydroxyhept-2-enedioate; 3,4-Dihydroxyphenylpropanoate; Cysteinyldopa; Phaeomelanin; Eumelanin; 5,6-Indolequinone-2-carboxylic acid; (R)-3-(3,4-Dihydroxyphenyl)lactate; Atromentin

The pathway described above: Tyrosine metabolism - Staphylococcus gallinarum
KEGG pathway sgai00350
Class: Metabolism > Amino acid metabolism

Related pathways
* Citrate cycle (TCA cycle); Phenylalanine metabolism; Phenylalanine, tyrosine and tryptophan biosynthesis; Pyruvate metabolism; Butanoate metabolism
